A KEGG organism pathway
Organism: Equus asinus (ass) (Eukaryotes > Animals > Mammals > Perissodactyla)
Genes are placed on KEGG's reference pathway by orthology. The organism may not use every step.

Genes
- 123281896: large subunit 5S ribosomal RNA [K01981]
- 123281922: large subunit 28S/25S ribosomal RNA [K01982]
- 123281917: large subunit 5.8S ribosomal RNA [K01986]
- MRPL1 (106846334): large subunit ribosomal protein L1 [K02863]
- MRPL10 (106826442): large subunit ribosomal protein L10 [K02864]
- RPL10A (106834559): large subunit ribosomal protein L10Ae [K02865]
- RPL10 (106826659): large subunit ribosomal protein L10e [K02866]
- RPL10L (106827669): large subunit ribosomal protein L10e [K02866]
- MRPL11 (106833529): large subunit ribosomal protein L11 [K02867]
- RPL11 (106839981): large subunit ribosomal protein L11e [K02868]
- RPL12 (106845473): large subunit ribosomal protein L12e [K02870]
- 106846349: large subunit ribosomal protein L12e [K02870]
- MRPL13 (106840117): large subunit ribosomal protein L13 [K02871]
- RPL13A (106838295): large subunit ribosomal protein L13Ae [K02872]
- RPL13 (106828238): large subunit ribosomal protein L13e [K02873]
- MRPL14 (106828750): large subunit ribosomal protein L14 [K02874]
- RPL14 (106826234): large subunit ribosomal protein L14e [K02875]
- 123283956: LOW QUALITY PROTEIN: 39S ribosomal protein L15, mitochondrial-like [K02876]
- RPL15 (106823880): large subunit ribosomal protein L15e [K02877]
- 106841839: large subunit ribosomal protein L15e [K02877]
- MRPL16 (106844399): large subunit ribosomal protein L16 [K02878]
- MRPL17 (106838175): large subunit ribosomal protein L17 [K02879]
- RPL17 (106834569): large subunit ribosomal protein L17e [K02880]
- 106838459: large subunit ribosomal protein L17e [K02880]
- MRPL18 (106842040): large subunit ribosomal protein L18 [K02881]
- RPL18A (106830909): large subunit ribosomal protein L18Ae [K02882]
- 106829818: large subunit ribosomal protein L18e [K02883]
- RPL18 (106838251): large subunit ribosomal protein L18e [K02883]
- MRPL19 (106835128): large subunit ribosomal protein L19 [K02884]
- RPL19 (106826376): large subunit ribosomal protein L19e [K02885]
- MRPL2 (106828723): large subunit ribosomal protein L2 [K02886]
- MRPL20 (123285611): large subunit ribosomal protein L20 [K02887]
- MRPL21 (106844266): large subunit ribosomal protein L21 [K02888]
- MRPL22 (106824045): large subunit ribosomal protein L22 [K02890]
- RPL22 (106844571): large subunit ribosomal protein L22e [K02891]
- RPL22L1 (106847547): large subunit ribosomal protein L22e [K02891]
- MRPL23 (106824097): large subunit ribosomal protein L23 [K02892]
- RPL23A (106844572): large subunit ribosomal protein L23Ae [K02893]
- RPL23 (106826491): large subunit ribosomal protein L23e [K02894]
- MRPL24 (106828452): large subunit ribosomal protein L24 [K02895]
- RPL24 (106838879): large subunit ribosomal protein L24e [K02896]
- RSL24D1 (106843416): large subunit ribosomal protein L24e [K02896]
- RPL26L1 (106837350): large subunit ribosomal protein L26e [K02898]
- RPL26 (106845745): large subunit ribosomal protein L26e [K02898]
- MRPL27 (106826420): large subunit ribosomal protein L27 [K02899]
- RPL27A (106833120): large subunit ribosomal protein L27Ae [K02900]
- RPL27 (106826519): large subunit ribosomal protein L27e [K02901]
- MRPL28 (106836162): large subunit ribosomal protein L28 [K02902]
- RPL28 (106840936): large subunit ribosomal protein L28e [K02903]
- RPL29 (106821757): large subunit ribosomal protein L29e [K02905]
- MRPL3 (106841818): large subunit ribosomal protein L3 [K02906]
- MRPL30 (106824887): large subunit ribosomal protein L30 [K02907]
- RPL31 (106839389): large subunit ribosomal protein L31e [K02910]
- MRPL32 (106831255): large subunit ribosomal protein L32 [K02911]
- RPL32 (106829350): 60S ribosomal protein L32 [K02912]
- MRPL33 (106837066): large subunit ribosomal protein L33 [K02913]
- MRPL34 (106846880): large subunit ribosomal protein L34 [K02914]
- RPL34 (106829810): large subunit ribosomal protein L34e [K02915]
- 106843409: large subunit ribosomal protein L34e [K02915]
- MRPL35 (106838587): large subunit ribosomal protein L35 [K02916]
- RPL35A (106824424): large subunit ribosomal protein L35Ae [K02917]
- 106841435: large subunit ribosomal protein L35Ae [K02917]
- RPL35 (106830818): large subunit ribosomal protein L35e [K02918]
- MRPL36 (106835887): large subunit ribosomal protein L36 [K02919]
- RPL36 (106832337): large subunit ribosomal protein L36e [K02920]
- RPL37 (106824763): large subunit ribosomal protein L37e [K02922]
- RPL38 (106830250): large subunit ribosomal protein L38e [K02923]
- RPL3L (106836220): large subunit ribosomal protein L3e [K02925]
- RPL3 (106836856): large subunit ribosomal protein L3e [K02925]
- MRPL4 (106841520): large subunit ribosomal protein L4 [K02926]
- UBA52 (106824997): ubiquitin-60S ribosomal protein L40 [K02927]
- 106838780: ubiquitin [K02927]
- RPL4 (106840604): large subunit ribosomal protein L4e [K02930]
- RPL5 (106846446): 60S ribosomal protein L5 isoform X1 [K02932]
- RPL6 (106842253): large subunit ribosomal protein L6e [K02934]
- MRPL12 (106845844): large subunit ribosomal protein L7/L12 [K02935]
- RPL7A (106845295): 60S ribosomal protein L7a [K02936]
- RPL7 (106839192): large subunit ribosomal protein L7e [K02937]
- RPL8 (106841958): large subunit ribosomal protein L8e [K02938]
- MRPL9 (106848357): large subunit ribosomal protein L9 [K02939]
- RPL9 (106841293): large subunit ribosomal protein L9e [K02940]
- RPLP0 (106844783): large subunit ribosomal protein LP0 [K02941]
- RPLP1 (106835664): large subunit ribosomal protein LP1 [K02942]
- RPLP2 (106824979): large subunit ribosomal protein LP2 [K02943]
- MRPS10 (106824598): small subunit ribosomal protein S10 [K02946]
- RPS10 (106834577): small subunit ribosomal protein S10e [K02947]
- MRPS11 (106832016): small subunit ribosomal protein S11 [K02948]
- RPS11 (106838296): small subunit ribosomal protein S11e [K02949]
- MRPS12 (106836079): small subunit ribosomal protein S12 [K02950]
- 106833910: small subunit ribosomal protein S12e [K02951]
- RPS12 (106840574): small subunit ribosomal protein S12e [K02951]
- RPS13 (106835477): small subunit ribosomal protein S13e [K02953]
- MRPS14 (106833957): small subunit ribosomal protein S14 [K02954]
- RPS14 (106838500): small subunit ribosomal protein S14e [K02955]
- MRPS15 (106830551): small subunit ribosomal protein S15 [K02956]
- RPS15A (106833202): small subunit ribosomal protein S15Ae [K02957]
- 106843232: small subunit ribosomal protein S15Ae [K02957]
- RPS15 (106834183): small subunit ribosomal protein S15e [K02958]
- MRPS16 (106842398): small subunit ribosomal protein S16 [K02959]
- RPS16 (106843280): small subunit ribosomal protein S16e [K02960]
- 106828382: small subunit ribosomal protein S17 [K02961]
- RPS17 (106832064): small subunit ribosomal protein S17e [K02962]
- MRPS18A (106828746): small subunit ribosomal protein S18 [K02963]
- MRPS18C (106846419): small subunit ribosomal protein S18 [K02963]
- RPS18 (106834600): small subunit ribosomal protein S18e [K02964]
- RPS19 (106847961): small subunit ribosomal protein S19e [K02966]
- MRPS2 (106845290): small subunit ribosomal protein S2 [K02967]
- RPS20 (106841655): small subunit ribosomal protein S20e [K02969]
- MRPS21 (106846553): small subunit ribosomal protein S21 [K02970]
- RPS21 (106836403): small subunit ribosomal protein S21e [K02971]
- RPS23 (106841195): small subunit ribosomal protein S23e [K02973]
- RPS24 (106828517): small subunit ribosomal protein S24e [K02974]
- RPS26 (106832935): small subunit ribosomal protein S26e [K02976]
- RPS27A (106832295): ubiquitin-40S ribosomal protein S27a [K02977]
- RPS27L (106837284): small subunit ribosomal protein S27e [K02978]
- RPS27 (106846246): small subunit ribosomal protein S27e [K02978]
- RPS28 (106844494): small subunit ribosomal protein S28e [K02979]
- 106824533: small subunit ribosomal protein S29e [K02980]
- RPS29 (106839782): small subunit ribosomal protein S29e [K02980]
- RPS2 (106836222): small subunit ribosomal protein S2e [K02981]
- 106847997: small subunit ribosomal protein S2e [K02981]
- FAU (106833595): ubiquitin-like protein fubi and ribosomal protein S30 [K02983]
- RPS3A (106839080): small subunit ribosomal protein S3Ae [K02984]
- 123275615: small subunit ribosomal protein S3Ae [K02984]
- RPS3 (106840409): small subunit ribosomal protein S3e [K02985]
- RPS4X (106835300): small subunit ribosomal protein S4e [K02987]
- 106837435: small subunit ribosomal protein S4e [K02987]
- MRPS5 (106838519): small subunit ribosomal protein S5 [K02988]
- RPS5 (106846682): small subunit ribosomal protein S5e [K02989]
- MRPS6 (106832827): small subunit ribosomal protein S6 [K02990]
- RPS6 (106834045): 40S ribosomal protein S6 [K02991]
- MRPS7 (106830288): small subunit ribosomal protein S7 [K02992]
- RPS7 (106847499): small subunit ribosomal protein S7e [K02993]
- RPS8 (106822751): small subunit ribosomal protein S8e [K02995]
- 106830541: small subunit ribosomal protein S8e [K02995]
- MRPS9 (106832688): small subunit ribosomal protein S9 [K02996]
- RPS9 (106840884): small subunit ribosomal protein S9e [K02997]
- 106824371: small subunit ribosomal protein SAe [K02998]
- RPSA (106842872): small subunit ribosomal protein SAe [K02998]
- RACK1 (106825802): receptor of activated protein C kinase 1 [K14753]
- MRPL58 (106830276): peptidyl-tRNA hydrolase ICT1, mitochondrial isoform X1 [K15033; EC 3.1.1.29]
- MRPS18B (106825483): small subunit ribosomal protein S18b, mitochondrial [K16174]
- AURKAIP1 (106845236): aurora kinase A-interacting protein (small subunit ribosomal protein S38) [K16830]
- MRPS22 (106838103): small subunit ribosomal protein S22 [K17401]
- MRPS23 (106822116): small subunit ribosomal protein S23 [K17402]
- MRPS24 (106822891): small subunit ribosomal protein S24 [K17403]
- MRPS25 (106829359): small subunit ribosomal protein S25 [K17404]
- MRPS26 (106844449): small subunit ribosomal protein S26 [K17405]
- MRPS27 (106838042): small subunit ribosomal protein S27 [K17406]
- MRPS28 (106844418): small subunit ribosomal protein S28 [K17407]
- DAP3 (106828489): small subunit ribosomal protein S29 [K17408]
- MRPS30 (106824922): small subunit ribosomal protein S30 [K17409]
- MRPS31 (106848483): small subunit ribosomal protein S31 [K17410]
- MRPS33 (106842617): small subunit ribosomal protein S33 [K17411]
- MRPS34 (123276885): small subunit ribosomal protein S34 [K17412]
- MRPS35 (106834900): small subunit ribosomal protein S35 [K17413]
- KGD4 (106840137): small subunit ribosomal protein S36 [K17414]
- MRPL37 (106833211): large subunit ribosomal protein L37 [K17418]
- MRPL38 (106830314): large subunit ribosomal protein L38 [K17419]
- MRPL39 (106843185): large subunit ribosomal protein L39 [K17420]
- MRPL41 (106822774): large subunit ribosomal protein L41 [K17422]
- MRPL42 (106831178): large subunit ribosomal protein L42 [K17423]
- MRPL43 (106828848): large subunit ribosomal protein L43 [K17424]
- MRPL44 (106839262): large subunit ribosomal protein L44 [K17425; EC 3.1.26.-]
- MRPL46 (106832015): large subunit ribosomal protein L46 [K17427]
- MRPL47 (106829309): large subunit ribosomal protein L47 [K17428]
- MRPL48 (106831628): large subunit ribosomal protein L48 [K17429]
- MRPL49 (106833594): large subunit ribosomal protein L49 [K17430]
- MRPL50 (106831793): large subunit ribosomal protein L50 [K17431]
- MRPL51 (106847342): large subunit ribosomal protein L51 [K17432]
- MRPL52 (106840666): large subunit ribosomal protein L52 [K17433]
- MRPL54 (106832360): large subunit ribosomal protein L54 [K17435]
- MRPL55 (106821820): large subunit ribosomal protein L55 [K17436]
- PTCD3 (106838590): pentatricopeptide repeat domain-containing protein 3 (small subunit ribosomal protein S39) [K17659]
- KEF46_r02 (64985132): mitochondrial 12S ribosomal RNA [K26191]
- KEF46_r01 (64985134): mitochondrial 16S ribosomal RNA [K26192]

Name of this pathway: Ribosome - Equus asinus (ass)
KEGG pathway eai03010
Class: Genetic Information Processing > Translation
